Organism: Lactuca sativa
Source: LettuceCyc enzyme list, placed on PMN pathways by enzyme name (computationally predicted pathway/genome database)

Reaction steps:
1. H+ + antheraxanthin + L-ascorbate => zeaxanthin + dehydroascorbate + H2O (EC 1.10.99.3)
   enzyme: violaxanthin de-epoxidase, encoded by LSAT_1_V5_GN_7_62281, LSAT_1_V5_GN_5_44981
   follows step 2
2. zeaxanthin + 2 reduced ferredoxin [iron-sulfur] cluster + 2 H+ + dioxygen => antheraxanthin + 2 oxidized ferredoxin [iron-sulfur] cluster + H2O (EC 1.14.13.90)
   enzyme: zeaxanthin epoxidase, encoded by LSAT_1_V5_GN_6_85860, LSAT_1_V5_GN_3_90761, LSAT_1_V5_GN_9_111181
3. H+ + violaxanthin + L-ascorbate => antheraxanthin + dehydroascorbate + H2O (EC 1.10.99.3)
   enzyme: violaxanthin de-epoxidase, encoded by LSAT_1_V5_GN_7_62281, LSAT_1_V5_GN_5_44981
   follows step 4
4. antheraxanthin + 2 reduced ferredoxin [iron-sulfur] cluster + 2 H+ + dioxygen => violaxanthin + 2 oxidized ferredoxin [iron-sulfur] cluster + H2O (EC 1.14.13.90)
   enzyme: antheraxanthin epoxidase, encoded by LSAT_1_V5_GN_6_85860, LSAT_1_V5_GN_3_90761, LSAT_1_V5_GN_9_111181
   follows step 2

Genes (5): LSAT_1_V5_GN_7_62281, LSAT_1_V5_GN_5_44981, LSAT_1_V5_GN_6_85860, LSAT_1_V5_GN_3_90761, LSAT_1_V5_GN_9_111181

This is the pathway violaxanthin, antheraxanthin and zeaxanthin interconversion

Identifier: PWY-5945
Synonyms: xanthophyll cycle; VAZ cycle; violaxanthin, antheraxanthin and zeaxanthin cycle
Pathway class: C40 Carotenoid Biosynthesis; Metabolite Interconversion
Part of: superpathway of carotenoid biosynthesis in plants
Evidence in the reference record: computational, experimental
References: PMID 12237386

Summary (from the reference record of this pathway):
General information: Carotenoids with cyclic ends are integral constituents of plants, algae and cyanobacteria photosynthetic reaction centers. Animals, including humans, cannot synthesize carotenoids, although they are an essential source of retinoids and vitamin A. These isoprenoids pigments are lipid-soluble and are involved in a variety of functions including: protection against photooxidative stress through energy-dissipation of excess light absorbed by the antenna pigments; light-harvest for photosynthesis; the prominent lutein, as well as zeaxanthin, are involved in the reduction of cataract and macular degeneration; others are exploited as coloring agents in flowers and fruits to attract pollinators (and in industry as food colorant) and agents of seed dispersal; finally they are precursors for the plant growth hormone abscisic acid and vitamin A (for a succinct review of the applications of carotenoids, see [PMID 15012246]). Carotenoids are C40 isoprenoids which consist of eight isoprene units and can be divided in two major groups: carotene and xanthophylls. Carotenes are linear or cyclized hydrocarbons such as lycopene, α-carotene and β-carotene. Xanthophylls are oxygenated derivatives (epoxy, keto or hydroxyl groups) of carotenes; for example: lutein, zeaxanthin. The carotenoid composition varies from species to species; the concentration and composition of xanthophylls are affected by light intensity and the accumulation of specific carotenoids in fruit and flower chromoplasts is a highly, developmentally regulated process [PMID 12232210, 8485401]. Important carotenoids variations are observed during fruit ripening (for review, see [PMID 10205893]). Higher plant chloroplasts typically accumulate lutein, β-carotene, violaxanthin and neoxanthin in the thylakoid membrane-bound photosystems [PMID 1885603]. β-Carotene is generally found in the reaction center where it plays a critical photoprotective role by quenching triplet chlorophyll and singlet oxygen, and can undergo rapid degradation during photooxidation. Adjacent to the reaction centers, in the core complex proteins, β-carotene and lutein can be found [PMID 1885603, 8444169]. Finally, the surrounding antenna complexes contain xanthophylls (lutein, violaxanthin and neoxanthin) [PMID 1885603, 8444169]. In the chromoplasts of ripening fruits and flower petals, and in the chloroplasts of senescing leaves, the carotenoids are found in membranes or in oil bodies or other structures within the stroma. This pathway: The epoxidation reaction of the xanthophyll cycle consists of the conversion of zeaxanthin to antheraxanthin and violaxanthin and is carried out by the zeaxanthin epoxidase. The isolated cDNA for this enzyme from tobacco was used to identify potential epoxidases of other plants. It has been demonstrated that in Arabidopsis plants defective in osmotic stress-regulated gene induction the LOS6/ABA1 gene encodes a zeaxanthin epoxidase that functions in ABA biosynthesis [PMID 11779861].
